MapMan bin: Chromatin organisation > nucleosome remodeling > other chromatin remodeling activities > Rad5/16-like group > chromatin remodeling factor (Ris1)
Species: Eucalyptus grandis
Database: MapMan bin assignment (PLAZA 5.0)
Identifier: 12.4.8.3.3
Parent bin: Chromatin organisation > nucleosome remodeling > other chromatin remodeling activities > Rad5/16-like group

Genes assigned to this bin (2):
- LOC104421195 (helicase-like transcription factor CHR28)
- LOC104441054 (helicase-like transcription factor CHR28)
